# FADS2
Organism: Homo sapiens
Evidence: text mining, prediction, high-throughput screens or automatic expansion of pathway diagrams; not curated as such by hand
Identifier: O95864
Protein name: Acyl-CoA 6-desaturase

Text-mined or predicted regulation:
- AR (Androgen receptor) regulates transcription of FADS2 [HTRIdb, RegNetwork, TRED, DoRothEA confidence D; PMID 20610535]
- PITX2 (Pituitary homeobox 2) induces transcription of FADS2 [ExTRI; PMID 19546342]
- Transcription factors without a cited paper, each regulates transcription of FADS2: ARID2, ATF1, CREB1, CREB3, E2F1, E2F5, E2F6, FLI1, KLF1, KLF13, MAF, MAX, MAZ, MXI1, MYC, MYCN, REST, SIX5, SP4, STAT2, TBP, YY1, ZBTB11, ZEB1, ZKSCAN1 [ReMap, DoRothEA confidence D]; CEBPA, CTCF, EGR1, ESR1, FOS, GATA2, HNF4A, MITF, SPI1, STAT1, TAL1, TFAP2C, TP53, VDR [PAZAR, DoRothEA confidence D]; E2F4, ETS1, ZNF263 [PAZAR, ReMap, DoRothEA confidence B]; NRF1 [HOCOMOCO, ReMap, DoRothEA confidence C]; SREBF2 [ARACNe-GTEx, ReMap, DoRothEA confidence C]